Pathway: beta-Lactam resistance - Thermosulfurimonas marina
KEGG pathway tmai01501
Organism: Thermosulfurimonas marina (Prokaryotes > Bacteria > Thermodesulfobacteriota > Thermosulfurimonas)
Derived from the reference map by orthology, which does not show that the pathway is active here.
Class: Human Diseases > Drug resistance: antimicrobial

The beta-lactam antibiotics are the most widely used group of antibiotics, which exert their effect by interfering with the structural crosslinking of peptidoglycans in bacterial cell walls. Over the past decades, a rapid increase in the number of beta-lactam-resistant clinical isolates is observed. Bacterial resistance to beta-lactam antibiotics can be achieved by any of the following strategies: producing inactivating enzymes called beta-lactamases, altering the beta-lactam targets of penicillin-binding proteins (PBPs), reducing transport of beta-lactams into the periplasmic space via changes in porins, and using the mechanisms for exclusion of beta-lactams by way of efflux pumps. Resistance may result from intrinsic properties of organisms, through gene mutations, and through plasmid- and transposon-specified genes.

[Interactions and regulation (reference wiring, genes placed by orthology)]
  beta-Lactam antibiotics inhibits FVE67_06315 [mrcA], mrdA and the complex of FVE67_05375 [acrA] + FVE67_03945 [tolC]/FVE67_06805 [tolC]/FVE67_00455 [oprM].
  beta-Lactam antibiotics indirectly activates FVE67_08970 [ampG].
  FVE67_08970 [ampG] indirectly activates FVE67_08255 [nagZ].

[Genes]
  FVE67_08970: AmpG family muropeptide MFS transporter [K08218]
  FVE67_08255: glycoside hydrolase family 3 protein [K01207; EC 3.2.1.52]
  FVE67_05375: efflux RND transporter periplasmic adaptor subunit [K03585]
  FVE67_00455: efflux transporter outer membrane subunit [K18139]
  FVE67_03945: TolC family protein [K12340]
  FVE67_06805: TolC family protein [K12340]
  FVE67_06315: penicillin-binding protein 1A [K05366; EC 2.4.99.28, 3.4.16.4]
  mrdA (FVE67_04495): penicillin-binding protein 2 [K05515; EC 3.4.16.4]
